Organism: Aegilops tauschii
Source: MapMan bin assignment (PLAZA 5.0)

Genes assigned to this bin (1):
- AET3Gv20816800

MapMan bin: Carbohydrate metabolism > nucleotide sugar biosynthesis > GDP-D-mannose biosynthesis > GDP-D-mannose pyrophosphorylase (VTC1)
Identifier: 3.13.1.1
Parent bin: Carbohydrate metabolism > nucleotide sugar biosynthesis > GDP-D-mannose biosynthesis
